EMBL GEMs Thioclava nitratireducens 25B10 4: Vitamins and Cofactor Biosynthesis
Organism: Thioclava nitratireducens 25B10 4
9 reactions and 7 genes.
The model file names no subsystems; reactions are grouped by the subsystem or pathway that their identifiers have in BiGG, VMH, KEGG or MetaCyc, so a group may be only a fragment of its pathway.

reaction | equation | compartment | EC | gene rule | PMID
Acyl Carrier Protein Synthase | CoA + H2O → 2 H+ + Pantetheine 4'-phosphate + Adenosine 3',5'-bisphosphate | cytosol | 3.6.1.- | WP_075775216.1 | -
Hydroxymethylpyrimidine kinase (CTP) | 4-Amino-5-hydroxymethyl-2-methylpyrimidine + CTP → 4-Amino-2-methyl-5-phosphomethylpyrimidine + CDP + H+ | cytosol | - | WP_075776447.1 | -
Hydroxymethylpyrimidine kinase (UTP) | 4-Amino-5-hydroxymethyl-2-methylpyrimidine + UTP → 4-Amino-2-methyl-5-phosphomethylpyrimidine + H+ + UDP | cytosol | - | WP_075776447.1 | -
Hydroxymethylpyrimidine kinase (GTP) | 4-Amino-5-hydroxymethyl-2-methylpyrimidine + GTP → 4-Amino-2-methyl-5-phosphomethylpyrimidine + GDP + H+ | cytosol | - | WP_075776447.1 | -
5,10-methylenetetrahydrofolate reductase (FADH2) | FADH2 + H+ + 5,10-Methylenetetrahydrofolate → 5-Methyltetrahydrofolate + FAD | cytosol | 1.7.99.5 | WP_075774685.1 | -
Phosphopantothenate-cysteine ligase | D-4'-Phosphopantothenate + CTP + L-Cysteine → N-((R)-4-Phosphopantothenoyl)-L-cysteine + CDP + H+ + Phosphate | cytosol | 6.3.2.5 | WP_075774109.1 | -
Oxygen Independent coproporphyrinogen-III oxidase | 2 S-Adenosyl-L-methionine + Coproporphyrinogen III + 2 NADPH + 2 Ferredoxin (oxidized form 4:2) → 2 CO2 + 2 5'-Deoxyadenosine + 2 H+ + 2 L-Methionine + 2 NADP+ + Protoporphyrinogen IX + 2 Ferredoxin (reduced form 4:2) | cytosol | - | WP_075776725.1 | -
2C-methyl-D-erythritol 2,4 cyclodiphosphate dehydratase | 2-C-methyl-D-erythritol 2,4-cyclodiphosphate + H+ + Ferredoxin (reduced form 4:2) → 1-hydroxy-2-methyl-2-(E)-butenyl 4-diphosphate + H2O + Ferredoxin (oxidized form 4:2) | cytosol | - | WP_075775085.1 | -
Protoporphyrinogen oxidase (anaerobic, menaquinone) | 3 Menaquinone 8 + Protoporphyrinogen IX → 3 Menaquinol 8 + Protoporphyrin | cytosol | - | WP_075773847.1 | -